L-serine biosynthesis in Salmonirosea aquatica

Class: Amino-acid biosynthesis. Proteins placed by automatic annotation (unreviewed entries).

Sub-pathway: L-serine from 3-phospho-D-glycerate
Step 1 of 3: phosphoglycerate dehydrogenase (EC 1.1.1.95); 2-oxoglutarate reductase (EC 1.1.1.399). Genes: serA (GBK04_07720, A0A7C9FYV8)
  (2R)-3-phosphoglycerate + NAD(+) = 3-phosphooxypyruvate + NADH + H(+) [RHEA:12641]
  (R)-2-hydroxyglutarate + NAD(+) = 2-oxoglutarate + NADH + H(+) [RHEA:49612]
Step 2 of 3: phosphoserine transaminase (EC 2.6.1.52). Genes: GBK04_03575 (A0A7C9FNN3), GBK04_07725 (A0A7C9FPH2)
  O-phospho-L-serine + 2-oxoglutarate = 3-phosphooxypyruvate + L-glutamate [RHEA:14329]
  4-(phosphooxy)-L-threonine + 2-oxoglutarate = (R)-3-hydroxy-2-oxo-4-phosphooxybutanoate + L-glutamate [RHEA:16573]
